EMBL GEMs Modestobacter caceresii KNN 45 2b: Valine, leucine, and isoleucine metabolism
Organism: Modestobacter caceresii KNN 45 2b
19 reactions and 16 genes.
The model file names no subsystems; reactions are grouped by the subsystem or pathway that their identifiers have in BiGG, VMH, KEGG or MetaCyc, so a group may be only a fragment of its pathway.

1. 3-hydroxyisobutyryl-CoA hydrolase, EC 3.1.2.4
   H2O + (S)-3-Hydroxyisobutyryl-CoA -> CoA + H+ + 3-Hydroxy-2-methylpropanoate  (cytosol)

2. 3-hydroxyisobutyrate dehydrogenase, EC 1.1.1.35
   NAD+ + 3-Hydroxy-2-methylpropanoate -> H+ + NADH + (S)-Methylmalonate semialdehyde  (cytosol)

3. Acetolactate synthase, EC 2.2.1.6
   H+ + 2 Pyruvate -> (S)-2-Acetolactate + CO2  (cytosol)
   Genes: (WP_036337591.1 and WP_036340025.1) or (WP_036340025.1 and WP_036340028.1)

4. Ketol-acid reductoisomerase (2,3-dihydroxy-3-methylbutanoate), EC 1.1.1.86
   (R)-2,3-Dihydroxy-3-methylbutanoate + NADP+ <-> (S)-2-Acetolactate + H+ + NADPH  (cytosol)
   Genes: WP_036340023.1

5. Acyl CoA dehydrogenase  isobutyryl CoA, EC 1.3.99.2
   O2 + 2 Isobutyryl-CoA -> 2 H2O + 2 2-Methylprop-2-enoyl-CoA  (cytosol)
   Genes: WP_036333638.1

6. Dihydroxy-acid dehydratase (2,3-dihydroxy-3-methylbutanoate), EC 4.2.1.9
   (R)-2,3-Dihydroxy-3-methylbutanoate -> 3-Methyl-2-oxobutanoate + H2O  (cytosol)
   Genes: WP_036340496.1

7. 2-isopropylmalate synthase, EC 2.3.3.13
   3-Methyl-2-oxobutanoate + Acetyl-CoA + H2O -> 3-Carboxy-3-hydroxy-4-methylpentanoate + CoA + H+  (cytosol)
   Genes: WP_052091592.1 or WP_081975276.1

8. 2-isopropylmalate hydratase, EC 4.2.1.33
   2-Isopropylmaleate + H2O <-> 3-Carboxy-3-hydroxy-4-methylpentanoate  (cytosol)
   Genes: WP_036339982.1 and WP_036339984.1

9. Valine dehydrogenase, EC 1.4.1.23, 1.4.1.9
   H2O + NAD+ + L-Valine <-> 3-Methyl-2-oxobutanoate + H+ + NADH + Ammonium  (cytosol)
   Genes: WP_036336420.1

10. Valine transaminase, EC 2.6.1.6
   2-Oxoglutarate + L-Valine <-> 3-Methyl-2-oxobutanoate + L-Glutamate  (cytosol)
   Genes: WP_052091276.1

11. Isoleucine transaminase, EC 2.6.1.42
   2-Oxoglutarate + L-Isoleucine <-> (S)-3-Methyl-2-oxopentanoate + L-Glutamate  (cytosol)
   Genes: WP_052091276.1

12. Leucine transaminase, EC 2.6.1.67
   2-Oxoglutarate + L-Leucine <-> 4-Methyl-2-oxopentanoate + L-Glutamate  (cytosol)
   Genes: WP_052091276.1

13. L leucine dehydrogenase, EC 1.4.1.9
   H2O + L-Leucine + NAD+ <-> 4-Methyl-2-oxopentanoate + H+ + NADH + Ammonium  (cytosol)
   Genes: WP_036336420.1

14. 3-isopropylmalate dehydrogenase, EC 1.1.1.85
   3-Carboxy-2-hydroxy-4-methylpentanoate + NAD+ -> 3-Carboxy-4-methyl-2-oxopentanoate + H+ + NADH  (cytosol)
   Genes: WP_036340018.1

15. 2-Oxo-4-methyl-3-carboxypentanoate decarboxylation, EC 1.1.1.85
   3-Carboxy-4-methyl-2-oxopentanoate + H+ -> 4-Methyl-2-oxopentanoate + CO2  (cytosol)
   Genes: none (spontaneous)

16. 3-isopropylmalate dehydratase, EC 4.2.1.33
   3-Carboxy-2-hydroxy-4-methylpentanoate <-> 2-Isopropylmaleate + H2O  (cytosol)
   Genes: WP_036339982.1 and WP_036339984.1

17. L-threonine deaminase, EC 4.3.1.19
   L-Threonine -> 2-Oxobutanoate + Ammonium  (cytosol)
   Genes: WP_036335882.1 or WP_036341074.1 or WP_052091355.1

18. 2-aceto-2-hydroxybutanoate synthase, EC 2.2.1.6
   2-Oxobutanoate + H+ + Pyruvate -> (S)-2-Aceto-2-hydroxybutanoate + CO2  (cytosol)

19. Ketol-acid reductoisomerase (2-Acetolactate), EC 1.1.1.86
   (S)-2-Aceto-2-hydroxybutanoate + H+ + NADPH <-> (R)-2,3-Dihydroxy-3-methylpentanoate + NADP+  (cytosol)
   Genes: WP_036340023.1

Genes: WP_036337591.1, WP_036340025.1, WP_036340028.1, WP_036333638.1, WP_036340496.1, WP_052091276.1, WP_036340018.1, WP_036339982.1, WP_036339984.1, WP_052091592.1, WP_081975276.1, WP_036340023.1, WP_036336420.1, WP_036335882.1, WP_036341074.1, WP_052091355.1